Organism: Pelagovum pacificum SM1903, genome GCF_016134045.1 (Alphaproteobacteria); 4 of 4 orthologous groups of one pathway present.

- SerA, Phosphoglycerate dehydrogenase (COG0111; EC 1.1.1.95): I8N54_RS06620 (WP_197097481.1, 314 aa), I8N54_RS16405 (WP_140196419.1, 310 aa), I8N54_RS19640 (WP_140194739.1, 530 aa)
- SerC, Phosphoserine aminotransferase (COG1932; EC 2.6.1.52): I8N54_RS19645 (WP_140194737.1, 384 aa)
- SerB, Phosphoserine phosphatase (COG0560; EC 3.1.3.3): I8N54_RS19650 (WP_140194735.1, 289 aa)
- GlyA, Glycine/serine hydroxymethyltransferase (COG0112; EC 2.1.2.1): I8N54_RS01615 (WP_140194255.1, 427 aa)

Pathway or system: Serine biosynthesis.
